Protein homeostasis > ubiquitin-proteasome system > ubiquitin-fold protein deconjugation > RUB deconjugation
Capsicum annuum, MapMan bin assignment (PLAZA 5.0)

Identifier: 19.2.3.3
Parent bin: Protein homeostasis > ubiquitin-proteasome system > ubiquitin-fold protein deconjugation
Child terms with annotated genes: Protein homeostasis > ubiquitin-proteasome system > ubiquitin-fold protein deconjugation > RUB deconjugation > COP9 signalosome complex (14); Protein homeostasis > ubiquitin-proteasome system > ubiquitin-fold protein deconjugation > RUB deconjugation > deneddylase activities (6)

Protein homeostasis > ubiquitin-proteasome system > ubiquitin-fold protein deconjugation > RUB deconjugation > COP9 signalosome complex (14):
CAN.G1126.40, CAN.G128.106, CAN.G1332.3, CAN.G1352.10, CAN.G1352.11, CAN.G1473.15, CAN.G170.26, CAN.G1965.13, CAN.G416.53, CAN.G473.64, CAN.G473.77, CAN.G65.161, CAN.G943.20, CAN.G96.3

Protein homeostasis > ubiquitin-proteasome system > ubiquitin-fold protein deconjugation > RUB deconjugation > deneddylase activities (6):
- CAN.G62.15
- CAN.G1856.6
- CAN.G765.37
- CAN.G354.26
- CAN.G3.18
- CAN.G682.5
